1-deoxy-D-xylulose 5-phosphate biosynthesis in Mariniplasma anaerobium

Class: Metabolic intermediate biosynthesis. Proteins placed by automatic annotation (unreviewed entries).

Sub-pathway: 1-deoxy-D-xylulose 5-phosphate from D-glyceraldehyde 3-phosphate and pyruvate
Step 1 of 1: 1-deoxy-D-xylulose-5-phosphate synthase (EC 2.2.1.7). Genes: dxs (MPAN_011160, A0A7U9XVF7)
  D-glyceraldehyde 3-phosphate + pyruvate + H(+) = 1-deoxy-D-xylulose 5-phosphate + CO2 [RHEA:12605]
